# Pyruvate metabolism - Bacillus shivajii
KEGG pathway bshi00620
Organism: Bacillus shivajii (Prokaryotes > Bacteria > Bacilli > Bacillus)
The steps and any description are KEGG's general ones. This genome's genes are matched to them by orthology.
Class: Metabolism > Carbohydrate metabolism

[Pyruvate oxidation, pyruvate => acetyl-CoA (module M00307, complete in this genome)]
Step 1: Pyruvate + Thiamin diphosphate => 2-(alpha-Hydroxyethyl)thiamine diphosphate. Pyruvate + Thiamin diphosphate <=> 2-(alpha-Hydroxyethyl)thiamine diphosphate + CO2 (R00014, EC 1.2.4.1). Catalysed by pyruvate dehydrogenase E1 component subunit alpha: pdhA (LGQ02_13600), pdhA (LGQ02_06820); pyruvate dehydrogenase E1 component subunit beta: LGQ02_13595.
Step 2: 2-(alpha-Hydroxyethyl)thiamine diphosphate + Enzyme N6-(lipoyl)lysine <=> [Dihydrolipoyllysine-residue acetyltransferase] S-acetyldihydrolipoyllysine + Thiamin diphosphate (R03270, EC 1.2.4.1). Catalysed by pyruvate dehydrogenase E1 component subunit alpha: pdhA; pyruvate dehydrogenase E1 component subunit beta: LGQ02_13595.
Step 3: [Dihydrolipoyllysine-residue acetyltransferase] S-acetyldihydrolipoyllysine <=> Acetyl-CoA + Enzyme N6-(dihydrolipoyl)lysine. Acetyl-CoA + Enzyme N6-(dihydrolipoyl)lysine <=> CoA + [Dihydrolipoyllysine-residue acetyltransferase] S-acetyldihydrolipoyllysine (R02569, EC 2.3.1.12). Catalysed by pyruvate dehydrogenase E2 component (dihydrolipoyllysine-residue acetyltransferase): LGQ02_13590, LGQ02_06830.
  Alternative to steps 1-3: Pyruvate => Acetyl-CoA. Pyruvate + CoA + NAD+ <=> Acetyl-CoA + CO2 + NADH + H+ (R00209, EC 1.2.1.104). Catalysed by pyruvate dehydrogenase E1 component subunit alpha: pdhA; pyruvate dehydrogenase E1 component subunit beta: LGQ02_13595; dihydrolipoyl dehydrogenase: lpdA (LGQ02_13585), lpdA (LGQ02_06835), lpdA (LGQ02_07705); pyruvate dehydrogenase E2 component (dihydrolipoyllysine-residue acetyltransferase): LGQ02_13590, LGQ02_06830. Alternatively: 2 Reduced ferredoxin + Acetyl-CoA + CO2 + 2 H+ <=> 2 Oxidized ferredoxin + Pyruvate + CoA (R01196, EC 1.2.7.1, 1.2.7.11). Catalysed by pyruvate ferredoxin oxidoreductase alpha subunit: LGQ02_11825; pyruvate ferredoxin oxidoreductase gamma subunit: LGQ02_11820; 2-oxoglutarate/2-oxoacid ferredoxin oxidoreductase subunit alpha: LGQ02_12335, LGQ02_18650; 2-oxoglutarate/2-oxoacid ferredoxin oxidoreductase subunit beta: LGQ02_12330, LGQ02_18655.
Step 4: Enzyme N6-(dihydrolipoyl)lysine <=> Enzyme N6-(lipoyl)lysine. Enzyme N6-(dihydrolipoyl)lysine + NAD+ <=> Enzyme N6-(lipoyl)lysine + NADH + H+ (R07618, EC 1.8.1.4). Catalysed by dihydrolipoyl dehydrogenase: lpdA.

[Phosphate acetyltransferase-acetate kinase pathway, acetyl-CoA => acetate (module M00579, complete in this genome)]
Step 1: Acetyl-CoA <=> Acetyl phosphate. Acetyl-CoA + Orthophosphate <=> CoA + Acetyl phosphate (R00230, EC 2.3.1.8). Catalysed by phosphate acetyltransferase: pta (LGQ02_20245).
Step 2: Acetyl phosphate <=> Acetate. ATP + Acetate <=> ADP + Acetyl phosphate (R00315, EC 2.7.2.1). Catalysed by acetate kinase: LGQ02_15720.

[CAM (Crassulacean acid metabolism), dark (module M00168, complete in this genome)]
Step 1: Phosphoenolpyruvate + CO2 => Oxaloacetate. Orthophosphate + Oxaloacetate <=> H2O + Phosphoenolpyruvate + CO2 (R00345, EC 4.1.1.31). Catalysed by phosphoenolpyruvate carboxylase: ppc (LGQ02_05055).
Step 2: Oxaloacetate <=> (S)-Malate. (S)-Malate + NAD+ <=> Oxaloacetate + NADH + H+ (R00342, EC 1.1.1.37). Catalysed by malate dehydrogenase: mdh (LGQ02_15580).

[Further reactions]
  Phosphoenolpyruvate => Pyruvate. ATP + Pyruvate <=> ADP + Phosphoenolpyruvate (R00200, EC 2.7.1.40). Catalysed by pyruvate kinase: pyk (LGQ02_15610).
  Acetyl phosphate => Acetate. Acetyl phosphate + H2O <=> Acetate + Orthophosphate (R00317, EC 3.6.1.7). Catalysed by acylphosphatase: LGQ02_04485.
  Acetyl-CoA + Formate <=> Pyruvate. Acetyl-CoA + Formate <=> CoA + Pyruvate (R00212, EC 2.3.1.54). Catalysed by formate C-acetyltransferase: pflB (LGQ02_16465).
  Acetate <=> Acetyl adenylate. ATP + Acetate <=> Diphosphate + Acetyl adenylate (R00316, EC 6.2.1.1). Catalysed by acetyl-CoA synthetase: acsA (LGQ02_09170), acsA (LGQ02_16260), acsA (LGQ02_16785).
  Acetyl adenylate <=> Acetyl-CoA. Acetyl adenylate + CoA <=> AMP + Acetyl-CoA (R00236, EC 6.2.1.1). Catalysed by acetyl-CoA synthetase: acsA.
  Acetyl-CoA => Acetoacetyl-CoA. 2 Acetyl-CoA <=> CoA + Acetoacetyl-CoA (R00238, EC 2.3.1.9). Catalysed by acetyl-CoA C-acetyltransferase: LGQ02_20145.
  Acetyl-CoA => (S)-Malate. (S)-Malate + CoA <=> Acetyl-CoA + H2O + Glyoxylate (R00472, EC 2.3.3.9). Catalysed by malate synthase: LGQ02_20660.
  (S)-Malate <=> Pyruvate. (S)-Malate + NAD+ <=> Pyruvate + CO2 + NADH + H+ (R00214, EC 1.1.1.38). Catalysed by malate dehydrogenase (oxaloacetate-decarboxylating): LGQ02_12115, LGQ02_15635.
  Pyruvate => Oxaloacetate. ATP + Pyruvate + HCO3- <=> ADP + Orthophosphate + Oxaloacetate (R00344, EC 6.4.1.1). Catalysed by pyruvate carboxylase: pyc (LGQ02_13480).
  Acetyl-CoA => Malonyl-CoA. ATP + Acetyl-CoA + HCO3- <=> ADP + Orthophosphate + Malonyl-CoA (R00742, EC 6.4.1.2). Catalysed by acetyl-CoA carboxylase, biotin carboxylase subunit: LGQ02_05830, accC (LGQ02_07595); acetyl-CoA carboxylase carboxyl transferase subunit alpha: accA (LGQ02_15620); acetyl-CoA carboxylase carboxyl transferase subunit beta: accD (LGQ02_15625); acetyl-CoA carboxylase biotin carboxyl carrier protein: accB (LGQ02_07590).
  Acetyl-CoA => alpha-Isopropylmalate. alpha-Isopropylmalate + CoA <=> Acetyl-CoA + 3-Methyl-2-oxobutanoic acid + H2O (R01213, EC 2.3.3.13). Catalysed by 2-isopropylmalate synthase: LGQ02_20845.
  Oxaloacetate <=> Phosphoenolpyruvate. ATP + Oxaloacetate <=> ADP + Phosphoenolpyruvate + CO2 (R00341, EC 4.1.1.49). Catalysed by phosphoenolpyruvate carboxykinase (ATP): pckA (LGQ02_16230).
  Phosphoenolpyruvate => Pyruvate. Nucleoside triphosphate + Pyruvate <=> NDP + Phosphoenolpyruvate (R02320, EC 2.7.1.40). Catalysed by pyruvate kinase: pyk.
  (S)-Malate <=> Fumarate. (S)-Malate <=> Fumarate + H2O (R01082, EC 4.2.1.2). Catalysed by fumarate hydratase, class I: LGQ02_04620; fumarate hydratase, class II: fumC (LGQ02_09180), LGQ02_11065.
  (S)-Malate <=> Oxaloacetate. (S)-Malate + FAD <=> Oxaloacetate + FADH2 (R01257, EC 1.1.5.4). Catalysed by malate dehydrogenase (quinone): LGQ02_20900.
  (S)-Lactate <=> Pyruvate. (S)-Lactate + NAD+ <=> Pyruvate + NADH + H+ (R00703, EC 1.1.1.27). Catalysed by L-lactate dehydrogenase: LGQ02_07295.
  Acetaldehyde <=> Acetyl-CoA. Acetaldehyde + CoA + NAD+ <=> Acetyl-CoA + NADH + H+ (R00228, EC 1.2.1.10). Catalysed by acetaldehyde dehydrogenase / alcohol dehydrogenase: adhE (LGQ02_01075).
  Acetaldehyde <=> Acetate. Acetaldehyde + NAD+ + H2O <=> Acetate + NADH + H+ (R00710, EC 1.2.1.3). Catalysed by aldehyde dehydrogenase (NAD+): LGQ02_04435.
  Ethanol <=> Acetaldehyde. Ethanol + NAD+ <=> Acetaldehyde + NADH + H+ (R00754, EC 1.1.1.1). Catalysed by S-(hydroxymethyl)glutathione dehydrogenase / alcohol dehydrogenase: LGQ02_17570; acetaldehyde dehydrogenase / alcohol dehydrogenase: adhE.
  (R)-S-Lactoylglutathione => (R)-Lactate. (R)-S-Lactoylglutathione + H2O <=> Glutathione + (R)-Lactate (R01736, EC 3.1.2.6). Catalysed by hydroxyacylglutathione hydrolase: LGQ02_07365.
  Methylglyoxal <=> (S)-Lactaldehyde. (S)-Lactaldehyde + NADP+ <=> Methylglyoxal + NADPH + H+ (R02260, EC 1.1.1.283). Catalysed by methylglyoxal/glyoxal reductase: LGQ02_20330.

[Compounds on the reference map, across all species]
Pyruvate; Acetyl-CoA; Acetate; Oxaloacetate; Succinate; Formate; Thiamin diphosphate; Phosphoenolpyruvate; Malonyl-CoA; Acetaldehyde; Fumarate; (S)-Malate; (S)-Lactate; Acetyl phosphate; (R)-Lactate; Acetoacetyl-CoA; (S)-Lactaldehyde; Ethanol; Methylglyoxal; (R)-Lactaldehyde; (R)-2-Hydroxybutane-1,2,4-tricarboxylate; (R)-2-Ethylmalate; alpha-Isopropylmalate; Acetylenedicarboxylate; (R)-S-Lactoylglutathione; 2-Hydroxyethylenedicarboxylate; 2-(alpha-Hydroxyethyl)thiamine diphosphate; Acetyl adenylate; 2-Propylmalate; Enzyme N6-(lipoyl)lysine; Enzyme N6-(dihydrolipoyl)lysine; [Dihydrolipoyllysine-residue acetyltransferase] S-acetyldihydrolipoyllysine

[Modules complete in this genome]
  Phosphate acetyltransferase-acetate kinase pathway, acetyl-CoA => acetate (M00579)
  CAM (Crassulacean acid metabolism), dark (M00168)
  Pyruvate oxidation, pyruvate => acetyl-CoA (M00307)

[Related pathways]
  Glycolysis / Gluconeogenesis; Citrate cycle (TCA cycle); Fatty acid biosynthesis; Alanine, aspartate and glutamate metabolism; Glycine, serine and threonine metabolism; Valine, leucine and isoleucine biosynthesis; Lysine biosynthesis; Glyoxylate and dicarboxylate metabolism; Propanoate metabolism; Butanoate metabolism; Nicotinate and nicotinamide metabolism
